MapMan bin: Protein modification > targeting peptide maturation > mitochondrion > mitochondrial intermediate peptidase (OCT1/MIP)
Species: Zea mays
Database: MapMan bin assignment (MapMan store resource 537)
Identifier: 18.11.2.4
Parent bin: Protein modification > targeting peptide maturation > mitochondrion

Genes assigned to this bin (1):
- LOC100384686 (uncharacterized LOC100384686)
